Protein homeostasis > ubiquitin-proteasome system > ubiquitin-fold protein conjugation
Hordeum vulgare, MapMan bin assignment (PLAZA 5.0)

Identifier: 19.2.2
Parent bin: Protein homeostasis > ubiquitin-proteasome system
Child terms with annotated genes: Protein homeostasis > ubiquitin-proteasome system > ubiquitin-fold protein conjugation > ubiquitin conjugation (ubiquitylation) (334); Protein homeostasis > ubiquitin-proteasome system > ubiquitin-fold protein conjugation > SUMO conjugation (sumoylation) (17); Protein homeostasis > ubiquitin-proteasome system > ubiquitin-fold protein conjugation > RUB/NEDD8 conjugation (neddylation) (16); Protein homeostasis > ubiquitin-proteasome system > ubiquitin-fold protein conjugation > HUB conjugation (2); Protein homeostasis > ubiquitin-proteasome system > ubiquitin-fold protein conjugation > MUB conjugation (10); Protein homeostasis > ubiquitin-proteasome system > ubiquitin-fold protein conjugation > UFM conjugation (5); Protein homeostasis > ubiquitin-proteasome system > ubiquitin-fold protein conjugation > URM conjugation (1); Protein homeostasis > ubiquitin-proteasome system > ubiquitin-fold protein conjugation > Cullin-based ubiquitylation complexes (152)

Protein homeostasis > ubiquitin-proteasome system > ubiquitin-fold protein conjugation > ubiquitin conjugation (ubiquitylation) (334):
Horvu_MOREX_1H01G015700, Horvu_MOREX_1H01G030300, Horvu_MOREX_1H01G037200, Horvu_MOREX_1H01G079900, Horvu_MOREX_1H01G081700, Horvu_MOREX_1H01G120200, Horvu_MOREX_1H01G124800, Horvu_MOREX_1H01G144600, Horvu_MOREX_1H01G153700, Horvu_MOREX_1H01G158500, Horvu_MOREX_1H01G169600, Horvu_MOREX_1H01G188600, Horvu_MOREX_1H01G201200, Horvu_MOREX_1H01G217400, Horvu_MOREX_1H01G236500, Horvu_MOREX_1H01G237500, Horvu_MOREX_1H01G271900, Horvu_MOREX_1H01G283600, Horvu_MOREX_1H01G305800, Horvu_MOREX_1H01G317100, Horvu_MOREX_1H01G325000, Horvu_MOREX_1H01G330200, Horvu_MOREX_1H01G334800, Horvu_MOREX_1H01G336000, Horvu_MOREX_1H01G374700,
Horvu_MOREX_1H01G378700, Horvu_MOREX_1H01G393900, Horvu_MOREX_1H01G439800, Horvu_MOREX_1H01G447800, Horvu_MOREX_1H01G452400, Horvu_MOREX_1H01G459000, Horvu_MOREX_1H01G462800, Horvu_MOREX_1H01G520400, Horvu_MOREX_1H01G536600, Horvu_MOREX_1H01G541800, Horvu_MOREX_1H01G558600, Horvu_MOREX_1H01G567800, Horvu_MOREX_1H01G619300, Horvu_MOREX_2H01G016500, Horvu_MOREX_2H01G021500, Horvu_MOREX_2H01G036000, Horvu_MOREX_2H01G066500, Horvu_MOREX_2H01G091700, Horvu_MOREX_2H01G136400, Horvu_MOREX_2H01G148200, Horvu_MOREX_2H01G150000, Horvu_MOREX_2H01G162200, Horvu_MOREX_2H01G201100, Horvu_MOREX_2H01G320600, Horvu_MOREX_2H01G336400,
Horvu_MOREX_2H01G346800, Horvu_MOREX_2H01G403900, Horvu_MOREX_2H01G443800, Horvu_MOREX_2H01G444800, Horvu_MOREX_2H01G464600, Horvu_MOREX_2H01G473000, Horvu_MOREX_2H01G473200, Horvu_MOREX_2H01G483700, Horvu_MOREX_2H01G511100, Horvu_MOREX_2H01G513900, Horvu_MOREX_2H01G555700, Horvu_MOREX_2H01G574100, Horvu_MOREX_2H01G578300, Horvu_MOREX_2H01G579000, Horvu_MOREX_2H01G581800, Horvu_MOREX_2H01G621000, Horvu_MOREX_2H01G645100, Horvu_MOREX_2H01G651200, Horvu_MOREX_2H01G652900, Horvu_MOREX_2H01G654600, Horvu_MOREX_2H01G654800, Horvu_MOREX_2H01G655100, Horvu_MOREX_2H01G655200, Horvu_MOREX_2H01G655600, Horvu_MOREX_2H01G662800,
Horvu_MOREX_2H01G662900, Horvu_MOREX_2H01G690600, Horvu_MOREX_2H01G708000, Horvu_MOREX_2H01G708800, Horvu_MOREX_2H01G722000, Horvu_MOREX_2H01G737200, Horvu_MOREX_2H01G737500, Horvu_MOREX_2H01G758100, Horvu_MOREX_2H01G758200, Horvu_MOREX_2H01G770400, Horvu_MOREX_3H01G032400, Horvu_MOREX_3H01G033600, Horvu_MOREX_3H01G035600, Horvu_MOREX_3H01G039900, Horvu_MOREX_3H01G096100, Horvu_MOREX_3H01G096200, Horvu_MOREX_3H01G117500, Horvu_MOREX_3H01G130500, Horvu_MOREX_3H01G143400, Horvu_MOREX_3H01G182000, Horvu_MOREX_3H01G182100, Horvu_MOREX_3H01G182200, Horvu_MOREX_3H01G182400, Horvu_MOREX_3H01G182600, Horvu_MOREX_3H01G182700,
Horvu_MOREX_3H01G205800, Horvu_MOREX_3H01G262600, Horvu_MOREX_3H01G360400, Horvu_MOREX_3H01G364400, Horvu_MOREX_3H01G376400, Horvu_MOREX_3H01G380400, Horvu_MOREX_3H01G436000, Horvu_MOREX_3H01G447900, Horvu_MOREX_3H01G477600, Horvu_MOREX_3H01G497000, Horvu_MOREX_3H01G497900, Horvu_MOREX_3H01G511600, Horvu_MOREX_3H01G520600, Horvu_MOREX_3H01G533600, Horvu_MOREX_3H01G541400, Horvu_MOREX_3H01G542000, Horvu_MOREX_3H01G548200, Horvu_MOREX_3H01G552200, Horvu_MOREX_3H01G558700, Horvu_MOREX_3H01G569400, Horvu_MOREX_3H01G571600, Horvu_MOREX_3H01G598100, Horvu_MOREX_3H01G599500, Horvu_MOREX_3H01G626500, Horvu_MOREX_3H01G648900,
Horvu_MOREX_3H01G677800, Horvu_MOREX_3H01G677900, Horvu_MOREX_3H01G699400, Horvu_MOREX_3H01G706400, Horvu_MOREX_3H01G715000, Horvu_MOREX_4H01G019500, Horvu_MOREX_4H01G023200, Horvu_MOREX_4H01G024700, Horvu_MOREX_4H01G026000, Horvu_MOREX_4H01G046900, Horvu_MOREX_4H01G074000, Horvu_MOREX_4H01G074500, Horvu_MOREX_4H01G076100, Horvu_MOREX_4H01G076300, Horvu_MOREX_4H01G119200, Horvu_MOREX_4H01G148800, Horvu_MOREX_4H01G153100, Horvu_MOREX_4H01G164800, Horvu_MOREX_4H01G167800, Horvu_MOREX_4H01G194000, Horvu_MOREX_4H01G266800, Horvu_MOREX_4H01G289800, Horvu_MOREX_4H01G304900, Horvu_MOREX_4H01G305300, Horvu_MOREX_4H01G306000,
Horvu_MOREX_4H01G308800, Horvu_MOREX_4H01G315800, Horvu_MOREX_4H01G327300, Horvu_MOREX_4H01G328300, Horvu_MOREX_4H01G330700, Horvu_MOREX_4H01G333600, Horvu_MOREX_4H01G347200, Horvu_MOREX_4H01G359400, Horvu_MOREX_4H01G371900, Horvu_MOREX_4H01G372700, Horvu_MOREX_4H01G391200, Horvu_MOREX_4H01G443000, Horvu_MOREX_4H01G456900, Horvu_MOREX_4H01G469100, Horvu_MOREX_4H01G470900, Horvu_MOREX_4H01G471100, Horvu_MOREX_4H01G522800, Horvu_MOREX_5H01G006600, Horvu_MOREX_5H01G008400, Horvu_MOREX_5H01G065700, Horvu_MOREX_5H01G078500, Horvu_MOREX_5H01G096900, Horvu_MOREX_5H01G099200, Horvu_MOREX_5H01G122200, Horvu_MOREX_5H01G122600,
Horvu_MOREX_5H01G133600, Horvu_MOREX_5H01G180800, Horvu_MOREX_5H01G192900, Horvu_MOREX_5H01G212700, Horvu_MOREX_5H01G226400, Horvu_MOREX_5H01G252700, Horvu_MOREX_5H01G261600, Horvu_MOREX_5H01G300200, Horvu_MOREX_5H01G307900, Horvu_MOREX_5H01G311400, Horvu_MOREX_5H01G333800, Horvu_MOREX_5H01G337400, Horvu_MOREX_5H01G337600, Horvu_MOREX_5H01G342000, Horvu_MOREX_5H01G360300, Horvu_MOREX_5H01G374500, Horvu_MOREX_5H01G374600, Horvu_MOREX_5H01G374700, Horvu_MOREX_5H01G379700, Horvu_MOREX_5H01G406900, Horvu_MOREX_5H01G407100, Horvu_MOREX_5H01G422700, Horvu_MOREX_5H01G432200, Horvu_MOREX_5H01G459400, Horvu_MOREX_5H01G468700,
Horvu_MOREX_5H01G475100, Horvu_MOREX_5H01G488700, Horvu_MOREX_5H01G499800, Horvu_MOREX_5H01G521900, Horvu_MOREX_5H01G529800, Horvu_MOREX_5H01G535300, Horvu_MOREX_5H01G539900, Horvu_MOREX_5H01G574600, Horvu_MOREX_5H01G608000, Horvu_MOREX_5H01G611400, Horvu_MOREX_5H01G623900, Horvu_MOREX_5H01G660900, Horvu_MOREX_5H01G664000, Horvu_MOREX_5H01G724100, Horvu_MOREX_5H01G752000, Horvu_MOREX_6H01G009200, Horvu_MOREX_6H01G009800, Horvu_MOREX_6H01G009900, Horvu_MOREX_6H01G058200, Horvu_MOREX_6H01G098900, Horvu_MOREX_6H01G104200, Horvu_MOREX_6H01G104500, Horvu_MOREX_6H01G111600, Horvu_MOREX_6H01G130900, Horvu_MOREX_6H01G133400,
Horvu_MOREX_6H01G145100, Horvu_MOREX_6H01G148600, Horvu_MOREX_6H01G151400, Horvu_MOREX_6H01G166200, Horvu_MOREX_6H01G177000, Horvu_MOREX_6H01G177200, Horvu_MOREX_6H01G177300, Horvu_MOREX_6H01G191300, Horvu_MOREX_6H01G194600, Horvu_MOREX_6H01G204400, Horvu_MOREX_6H01G227500, Horvu_MOREX_6H01G233200, Horvu_MOREX_6H01G267700, Horvu_MOREX_6H01G274800, Horvu_MOREX_6H01G278600, Horvu_MOREX_6H01G301500, Horvu_MOREX_6H01G326200, Horvu_MOREX_6H01G357800, Horvu_MOREX_6H01G372600, Horvu_MOREX_6H01G375800, Horvu_MOREX_6H01G388700, Horvu_MOREX_6H01G390500, Horvu_MOREX_6H01G391000, Horvu_MOREX_6H01G394900, Horvu_MOREX_6H01G399100,
Horvu_MOREX_6H01G402600, Horvu_MOREX_6H01G403600, Horvu_MOREX_6H01G406300, Horvu_MOREX_6H01G417800, Horvu_MOREX_6H01G445000, Horvu_MOREX_6H01G449100, Horvu_MOREX_6H01G452700, Horvu_MOREX_6H01G458300, Horvu_MOREX_6H01G472900, Horvu_MOREX_6H01G479800, Horvu_MOREX_6H01G483600, Horvu_MOREX_6H01G524400, Horvu_MOREX_6H01G530500, Horvu_MOREX_6H01G530800, Horvu_MOREX_6H01G566700, Horvu_MOREX_6H01G568400, Horvu_MOREX_6H01G583300, Horvu_MOREX_6H01G611700, Horvu_MOREX_7H01G001200, Horvu_MOREX_7H01G001900, Horvu_MOREX_7H01G051900, Horvu_MOREX_7H01G059000, Horvu_MOREX_7H01G121100, Horvu_MOREX_7H01G163100, Horvu_MOREX_7H01G172500,
Horvu_MOREX_7H01G177500, Horvu_MOREX_7H01G177800, Horvu_MOREX_7H01G202500, Horvu_MOREX_7H01G218200, Horvu_MOREX_7H01G219200, Horvu_MOREX_7H01G225300, Horvu_MOREX_7H01G231800, Horvu_MOREX_7H01G253000, Horvu_MOREX_7H01G279300, Horvu_MOREX_7H01G285200, Horvu_MOREX_7H01G292500, Horvu_MOREX_7H01G316600, Horvu_MOREX_7H01G337200, Horvu_MOREX_7H01G338500, Horvu_MOREX_7H01G347300, Horvu_MOREX_7H01G349700, Horvu_MOREX_7H01G384500, Horvu_MOREX_7H01G418000, Horvu_MOREX_7H01G435300, Horvu_MOREX_7H01G460300, Horvu_MOREX_7H01G460500, Horvu_MOREX_7H01G460600, Horvu_MOREX_7H01G461200, Horvu_MOREX_7H01G461800, Horvu_MOREX_7H01G462400,
Horvu_MOREX_7H01G462600, Horvu_MOREX_7H01G462900, Horvu_MOREX_7H01G463000, Horvu_MOREX_7H01G476000, Horvu_MOREX_7H01G523000, Horvu_MOREX_7H01G533200, Horvu_MOREX_7H01G533300, Horvu_MOREX_7H01G590200, Horvu_MOREX_7H01G591300, Horvu_MOREX_7H01G606300, Horvu_MOREX_7H01G618100, Horvu_MOREX_7H01G618900, Horvu_MOREX_7H01G619100, Horvu_MOREX_7H01G619200, Horvu_MOREX_7H01G619300, Horvu_MOREX_7H01G620000, Horvu_MOREX_7H01G630800, Horvu_MOREX_7H01G635600, Horvu_MOREX_7H01G639300, Horvu_MOREX_7H01G647400, Horvu_MOREX_7H01G654100, Horvu_MOREX_7H01G658700, Horvu_MOREX_7H01G658800, Horvu_MOREX_7H01G672500, Horvu_MOREX_7H01G672900,
Horvu_MOREX_7H01G704700, Horvu_MOREX_7H01G710400, Horvu_MOREX_7H01G733300, Horvu_MOREX_7H01G733400, Horvu_MOREX_7H01G733600, Horvu_MOREX_7H01G733700, Horvu_MOREX_7H01G738700, Horvu_MOREX_Un01G041300, Horvu_MOREX_Un01G077200

Protein homeostasis > ubiquitin-proteasome system > ubiquitin-fold protein conjugation > SUMO conjugation (sumoylation) (17):
- Horvu_MOREX_1H01G089800
- Horvu_MOREX_1H01G327400
- Horvu_MOREX_1H01G523400
- Horvu_MOREX_1H01G523500
- Horvu_MOREX_1H01G564600
- Horvu_MOREX_2H01G238900
- Horvu_MOREX_2H01G253600
- Horvu_MOREX_2H01G573700
- Horvu_MOREX_3H01G098900
- Horvu_MOREX_3H01G582900
- Horvu_MOREX_3H01G583100
- Horvu_MOREX_3H01G724600
- Horvu_MOREX_4H01G166600
- Horvu_MOREX_4H01G504400
- Horvu_MOREX_5H01G264800
- Horvu_MOREX_7H01G138500
- Horvu_MOREX_7H01G522000

Protein homeostasis > ubiquitin-proteasome system > ubiquitin-fold protein conjugation > RUB/NEDD8 conjugation (neddylation) (16):
Horvu_MOREX_3H01G002300, Horvu_MOREX_3H01G084900, Horvu_MOREX_3H01G250500, Horvu_MOREX_5H01G183500, Horvu_MOREX_5H01G310900, Horvu_MOREX_5H01G374000, Horvu_MOREX_5H01G480500, Horvu_MOREX_6H01G022400, Horvu_MOREX_6H01G194600, Horvu_MOREX_6H01G419600, Horvu_MOREX_7H01G156600, Horvu_MOREX_7H01G156700, Horvu_MOREX_7H01G156800, Horvu_MOREX_7H01G157000, Horvu_MOREX_7H01G157300, Horvu_MOREX_7H01G678400

Protein homeostasis > ubiquitin-proteasome system > ubiquitin-fold protein conjugation > HUB conjugation (2):
- Horvu_MOREX_4H01G170600
- Horvu_MOREX_5H01G231000

Protein homeostasis > ubiquitin-proteasome system > ubiquitin-fold protein conjugation > MUB conjugation (10):
- Horvu_MOREX_7H01G209300
- Horvu_MOREX_2H01G735200
- Horvu_MOREX_5H01G299100
- Horvu_MOREX_3H01G349700
- Horvu_MOREX_6H01G080700
- Horvu_MOREX_7H01G467100
- Horvu_MOREX_6H01G466100
- Horvu_MOREX_1H01G445300
- Horvu_MOREX_2H01G421700
- Horvu_MOREX_3H01G493400

Protein homeostasis > ubiquitin-proteasome system > ubiquitin-fold protein conjugation > UFM conjugation (5):
- Horvu_MOREX_7H01G110000
- Horvu_MOREX_4H01G440800
- Horvu_MOREX_3H01G683400
- Horvu_MOREX_1H01G048700
- Horvu_MOREX_1H01G048800

Protein homeostasis > ubiquitin-proteasome system > ubiquitin-fold protein conjugation > URM conjugation (1):
Horvu_MOREX_5H01G134400

Protein homeostasis > ubiquitin-proteasome system > ubiquitin-fold protein conjugation > Cullin-based ubiquitylation complexes (152):
Horvu_MOREX_1H01G073300, Horvu_MOREX_1H01G137800, Horvu_MOREX_1H01G137900, Horvu_MOREX_1H01G167200, Horvu_MOREX_1H01G229500, Horvu_MOREX_1H01G230200, Horvu_MOREX_1H01G244900, Horvu_MOREX_1H01G331700, Horvu_MOREX_1H01G333700, Horvu_MOREX_1H01G412500, Horvu_MOREX_1H01G432300, Horvu_MOREX_1H01G437300, Horvu_MOREX_1H01G500000, Horvu_MOREX_1H01G531300, Horvu_MOREX_1H01G582200, Horvu_MOREX_1H01G613600, Horvu_MOREX_2H01G035400, Horvu_MOREX_2H01G139500, Horvu_MOREX_2H01G150100, Horvu_MOREX_2H01G158700, Horvu_MOREX_2H01G229700, Horvu_MOREX_2H01G249300, Horvu_MOREX_2H01G266700, Horvu_MOREX_2H01G272700, Horvu_MOREX_2H01G343200,
Horvu_MOREX_2H01G388600, Horvu_MOREX_2H01G451000, Horvu_MOREX_2H01G471400, Horvu_MOREX_2H01G483800, Horvu_MOREX_2H01G501800, Horvu_MOREX_2H01G502100, Horvu_MOREX_2H01G528500, Horvu_MOREX_2H01G715800, Horvu_MOREX_2H01G735700, Horvu_MOREX_2H01G749500, Horvu_MOREX_3H01G002300, Horvu_MOREX_3H01G045700, Horvu_MOREX_3H01G083400, Horvu_MOREX_3H01G125000, Horvu_MOREX_3H01G139400, Horvu_MOREX_3H01G261700, Horvu_MOREX_3H01G273900, Horvu_MOREX_3H01G304000, Horvu_MOREX_3H01G351200, Horvu_MOREX_3H01G411200, Horvu_MOREX_3H01G452200, Horvu_MOREX_3H01G453100, Horvu_MOREX_3H01G477900, Horvu_MOREX_3H01G480800, Horvu_MOREX_3H01G484300,
Horvu_MOREX_3H01G518000, Horvu_MOREX_3H01G559700, Horvu_MOREX_3H01G567300, Horvu_MOREX_3H01G570500, Horvu_MOREX_3H01G570600, Horvu_MOREX_3H01G662900, Horvu_MOREX_3H01G663000, Horvu_MOREX_3H01G666500, Horvu_MOREX_3H01G698000, Horvu_MOREX_4H01G005800, Horvu_MOREX_4H01G086600, Horvu_MOREX_4H01G092800, Horvu_MOREX_4H01G148900, Horvu_MOREX_4H01G280100, Horvu_MOREX_4H01G371100, Horvu_MOREX_4H01G395900, Horvu_MOREX_4H01G397900, Horvu_MOREX_4H01G455700, Horvu_MOREX_4H01G472600, Horvu_MOREX_4H01G477900, Horvu_MOREX_4H01G519400, Horvu_MOREX_5H01G063000, Horvu_MOREX_5H01G084600, Horvu_MOREX_5H01G114200, Horvu_MOREX_5H01G150600,
Horvu_MOREX_5H01G259700, Horvu_MOREX_5H01G276600, Horvu_MOREX_5H01G291600, Horvu_MOREX_5H01G373300, Horvu_MOREX_5H01G392000, Horvu_MOREX_5H01G444600, Horvu_MOREX_5H01G445100, Horvu_MOREX_5H01G494900, Horvu_MOREX_5H01G527500, Horvu_MOREX_5H01G527600, Horvu_MOREX_5H01G527800, Horvu_MOREX_5H01G536900, Horvu_MOREX_5H01G541900, Horvu_MOREX_5H01G553000, Horvu_MOREX_5H01G607000, Horvu_MOREX_5H01G612100, Horvu_MOREX_5H01G655300, Horvu_MOREX_5H01G655400, Horvu_MOREX_5H01G655800, Horvu_MOREX_5H01G655900, Horvu_MOREX_5H01G695900, Horvu_MOREX_5H01G696100, Horvu_MOREX_5H01G696300, Horvu_MOREX_6H01G045700, Horvu_MOREX_6H01G053700,
Horvu_MOREX_6H01G080300, Horvu_MOREX_6H01G101300, Horvu_MOREX_6H01G287600, Horvu_MOREX_6H01G419600, Horvu_MOREX_6H01G470300, Horvu_MOREX_6H01G484700, Horvu_MOREX_6H01G498400, Horvu_MOREX_7H01G016300, Horvu_MOREX_7H01G141200, Horvu_MOREX_7H01G141300, Horvu_MOREX_7H01G167100, Horvu_MOREX_7H01G204700, Horvu_MOREX_7H01G287800, Horvu_MOREX_7H01G291900, Horvu_MOREX_7H01G388700, Horvu_MOREX_7H01G446600, Horvu_MOREX_7H01G466600, Horvu_MOREX_7H01G466800, Horvu_MOREX_7H01G567100, Horvu_MOREX_7H01G600200, Horvu_MOREX_7H01G600500, Horvu_MOREX_7H01G600800, Horvu_MOREX_7H01G601000, Horvu_MOREX_7H01G619000, Horvu_MOREX_7H01G649100,
Horvu_MOREX_7H01G668500, Horvu_MOREX_7H01G668700, Horvu_MOREX_7H01G717600, Horvu_MOREX_Un01G000500, Horvu_MOREX_Un01G015000, Horvu_MOREX_Un01G015100, Horvu_MOREX_Un01G015200, Horvu_MOREX_Un01G015500, Horvu_MOREX_Un01G015600, Horvu_MOREX_Un01G015700, Horvu_MOREX_Un01G016000, Horvu_MOREX_Un01G016200, Horvu_MOREX_Un01G019500, Horvu_MOREX_Un01G023200, Horvu_MOREX_Un01G045000, Horvu_MOREX_Un01G049500, Horvu_MOREX_Un01G050800, Horvu_MOREX_Un01G054300, Horvu_MOREX_Un01G057400, Horvu_MOREX_Un01G058500, Horvu_MOREX_Un01G060300, Horvu_MOREX_Un01G062900, Horvu_MOREX_Un01G064600, Horvu_MOREX_Un01G074800, Horvu_MOREX_Un01G080300,
Horvu_MOREX_Un01G085400, Horvu_MOREX_Un01G086000
